A6KKJ6
Organism: Rattus norvegicus (translated from human by orthology)
Identifier: A6KKJ6

Regulation collected from pathway and interaction resources:
Ctnnb1 induces transcription of A6KKJ6 [Pavlidis2021; PMID 20599763]
Lef1 induces transcription of A6KKJ6 [ExTRI, NTNU.Curated, Pavlidis2021; PMID 20599763]